Glycerolipid metabolism in Gordonia polyisoprenivorans VH2
Subsystem of EMBL GEMs Gordonia polyisoprenivorans VH2, a genome-scale metabolic model of Gordonia polyisoprenivorans VH2. It holds 3 reactions and 4 genes.
The model file names no subsystems; reactions are grouped by the subsystem or pathway that their identifiers have in BiGG, VMH, KEGG or MetaCyc, so a group may be only a fragment of its pathway.

1. Alcohol dehydrogenase  glycerol  NADP, EC 1.1.1.72
   D-Glyceraldehyde + H+ + Nicotinamide adenine dinucleotide phosphate - reduced → Glycerol + Nicotinamide adenine dinucleotide phosphate  (cytosol)
   Genes: GPOL_RS00715 [WP_014358257_1]

2. Dihydroxyacetone kinase, EC 2.7.1.29
   ATP + Dihydroxyacetone → ADP + Dihydroxyacetone phosphate + H+  (cytosol)
   Genes: WP_043456778.1

3. D-Glyceraldehyde dehydrogenase, EC 1.2.1.3
   D-Glyceraldehyde + H2O + Nicotinamide adenine dinucleotide → (R)-Glycerate + 2 H+ + Nicotinamide adenine dinucleotide - reduced  (cytosol)
   Genes: exaC [WP_006369113_1] or GPOL_RS18465 [WP_014361050_1]

Genes: GPOL_RS00715, WP_043456778.1, exaC, GPOL_RS18465